MapMan bin: Protein modification > methylation > protein-S-isoprenylcysteine O-carboxy-methyltransferase
Species: Utricularia gibba
Database: MapMan bin assignment (PLAZA 5.0)
Identifier: 18.10.4
Parent bin: Protein modification > methylation

Genes assigned to this bin (1):
- unitig_8.g3169
